EMBL GEMs Sporosarcina newyorkensis 2681: Arginine and proline metabolism
Organism: Sporosarcina newyorkensis 2681
23 reactions and 24 genes.
The model file names no subsystems; reactions are grouped by the subsystem or pathway that their identifiers have in BiGG, VMH, KEGG or MetaCyc, so a group may be only a fragment of its pathway.

1. Acetylornithine transaminase, EC 2.6.1.11
   N2-Acetyl-L-ornithine + 2-Oxoglutarate ⇌ N-Acetyl-L-glutamate 5-semialdehyde + L-Glutamate  (cytosol)
   Genes: WP_009497887.1

2. N-acetyl-g-glutamyl-phosphate reductase, EC 1.2.1.38
   N-Acetyl-L-glutamate 5-semialdehyde + Nicotinamide adenine dinucleotide phosphate + Phosphate ⇌ N-Acetyl-L-glutamyl 5-phosphate + H+ + Nicotinamide adenine dinucleotide phosphate - reduced  (cytosol)
   Genes: WP_009497890.1

3. N-acetylglutamate synthase, EC 2.3.1.1
   Acetyl-CoA + L-Glutamate → N-Acetyl-L-glutamate + Coenzyme A + H+  (cytosol)
   Genes: WP_009497889.1

4. Acetylglutamate kinase, EC 2.7.2.8
   N-Acetyl-L-glutamate + ATP → N-Acetyl-L-glutamyl 5-phosphate + ADP  (cytosol)
   Genes: WP_040759356.1

5. Glutamate 5-kinase, EC 2.7.2.11
   ATP + L-Glutamate → ADP + L-Glutamate 5-phosphate  (cytosol)
   Genes: WP_040758149.1

6. Glutamate-5-semialdehyde dehydrogenase, EC 1.2.1.41
   L-Glutamate 5-phosphate + H+ + Nicotinamide adenine dinucleotide phosphate - reduced → L-Glutamate 5-semialdehyde + Nicotinamide adenine dinucleotide phosphate + Phosphate  (cytosol)
   Genes: WP_009496975.1

7. L-glutamate 5-semialdehyde dehydratase (spontaneous)
   L-Glutamate 5-semialdehyde → 1-Pyrroline-5-carboxylate + H+ + H2O  (cytosol)
   Genes: none (spontaneous)

8. 1-pyrroline-5-carboxylate dehydrogenase, EC 1.5.1.12
   1-Pyrroline-5-carboxylate + 2 H2O + Nicotinamide adenine dinucleotide → L-Glutamate + H+ + Nicotinamide adenine dinucleotide - reduced  (cytosol)
   Genes: WP_009497999.1

9. Pyrroline-5-carboxylate reductase, EC 1.5.1.2
   1-Pyrroline-5-carboxylate + 2 H+ + Nicotinamide adenine dinucleotide phosphate - reduced → Nicotinamide adenine dinucleotide phosphate + L-Proline  (cytosol)
   Genes: WP_009496758.1

10. Proline dehydrogenase, EC 1.5.99.8
   Flavin adenine dinucleotide oxidized + L-Proline → 1-Pyrroline-5-carboxylate + Flavin adenine dinucleotide reduced + H+  (cytosol)
   Genes: WP_009496525.1

11. Adenosylmethionine decarboxylase, EC 4.1.1.50
   S-Adenosyl-L-methionine + H+ → S-Adenosylmethioninamine + CO2  (cytosol)
   Genes: WP_009498506.1

12. Spermidine synthase, EC 2.5.1.16
   S-Adenosylmethioninamine + Putrescine → 5-Methylthioadenosine + H+ + Spermidine  (cytosol)
   Genes: WP_009498508.1

13. Methylthioadenosine nucleosidase, EC 3.2.2.9
   5-Methylthioadenosine + H2O → 5-Methylthio-D-ribose + Adenine  (cytosol)
   Genes: WP_009496957.1

14. Aminopeptidase (pro-gly)
   H2O + L-Prolinylglycine → Glycine + L-Proline  (cytosol)
   Genes: WP_009496764.1 or WP_009498014.1

15. Arginine decarboxylase, EC 4.1.1.19
   L-Arginine + H+ → Agmatine + CO2  (cytosol)
   Genes: WP_040759815.1

16. Agmatinase, EC 3.5.3.11
   Agmatine + H2O → Putrescine + Urea  (cytosol)
   Genes: WP_040758616.1 or WP_040760083.1

17. Putrescine Transaminase, EC 2.6.1.82
   2-Oxoglutarate + Putrescine → 4-Aminobutanal + L-Glutamate  (cytosol)

18. Aminobutyraldehyde dehydrogenase, EC 1.2.1.3
   4-Aminobutanal + H2O + Nicotinamide adenine dinucleotide → 4-Aminobutanoate + 2 H+ + Nicotinamide adenine dinucleotide - reduced  (cytosol)
   Genes: WP_009496654.1 or WP_009498734.1

19. Carbamoyl-phosphate synthase (glutamine-hydrolysing), EC 6.3.5.5
   2 ATP + L-Glutamine + H2O + Bicarbonate → 2 ADP + Carbamoyl phosphate + L-Glutamate + 2 H+ + Phosphate  (cytosol)
   Genes: WP_009497090.1 or (WP_009765569.1 and WP_040758848.1)

20. Ornithine Decarboxylase, EC 4.1.1.17
   H+ + Ornithine → CO2 + Putrescine  (cytosol)
   Genes: WP_040759815.1

21. Ornithine transaminase, EC 2.6.1.13
   2-Oxoglutarate + Ornithine → L-Glutamate + L-Glutamate 5-semialdehyde  (cytosol)
   Genes: WP_040759394.1

22. Succinate-semialdehyde dehydrogenase (NAD), EC 1.2.1.24
   H2O + Nicotinamide adenine dinucleotide + Succinic semialdehyde → 2 H+ + Nicotinamide adenine dinucleotide - reduced + Succinate  (cytosol)
   Genes: WP_009496654.1 or WP_009497429.1

23. Succinate-semialdehyde dehydrogenase (NADP), EC 1.2.1.79
   H2O + Nicotinamide adenine dinucleotide phosphate + Succinic semialdehyde → 2 H+ + Nicotinamide adenine dinucleotide phosphate - reduced + Succinate  (cytosol)
   Genes: WP_009496654.1 or WP_009497429.1